Aeromonas_bestiarum_S9_bc9__testmultiplegenomes_RAST_fbamodel_SEED_model (TheMEMOLab/SalmonMicrobialGenomeAtlas_SMGA): Reactions with no subsystem (part 3 of 3)
Organism: Aeromonas bestiarum
312 reactions and 256 genes.

- (R)-3-Hydroxyacyl-[acyl-carrier protein] ⇌ H2O + But-2-enoyl-[acyl-carrier protein] in the cytosol_0. 3-hydroxyacyl-[acyl-carrier-protein] dehydratase (n-C4:0) (EC 4.2.1.58), encoded by Aeromonas_bestiarum_S9_bc9__testmultiplegenomes.RAST.CDS.1335.
- ATP + 1,2-Diisopentadecanoyl-sn-glycerol ⇌ ADP + 1,2-diisopentadecanoyl-sn-glycerol 3-phosphate in the cytosol_0. isopentadecanoyl-Diacylglycerol kinase (EC 2.7.1.107), encoded by Aeromonas_bestiarum_S9_bc9__testmultiplegenomes.RAST.CDS.806.
- CTP + 1,2-diisopentadecanoyl-sn-glycerol 3-phosphate → PPi + H+ + CDP-1,2-diisopentadecanoylglycerol in the cytosol_0. isopentadecanoyl-phosphatidate cytidylyltransferase (EC 2.7.7.41), encoded by Aeromonas_bestiarum_S9_bc9__testmultiplegenomes.RAST.CDS.2442.
- ATP + 1,2-Diacyl-sn-glycerol dihexadecanoyl → ADP + 1,2-dihexadecanoyl-sn-glycerol 3-phosphate in the cytosol_0. diacylglycerol kinase (n-C16:0) (EC 2.7.1.107), encoded by Aeromonas_bestiarum_S9_bc9__testmultiplegenomes.RAST.CDS.806.
- CTP + 1,2-dihexadecanoyl-sn-glycerol 3-phosphate → PPi + H+ + CDP-1,2-dihexadecanoylglycerol in the cytosol_0. CDP-diacylglycerol synthetase (n-C16:0) (EC 2.7.7.41), encoded by Aeromonas_bestiarum_S9_bc9__testmultiplegenomes.RAST.CDS.2442.
- ATP + NH3 + Undecaprenyl-diphospho-N-acetylmuramoyl-(N-acetylglucosamine)-L-alanyl-D-glutamyl-L-lysyl-D-alanyl-D-alanine → ADP + Phosphate + H+ + Undecaprenyl-diphospho-N-acetylmuramoyl-(N-acetylglucosamine)-L-alanyl-D-glutaminyl-L-lysyl-D-alanyl-D-alanine in the cytosol_0. Undecaprenyl-diphospho-N-acetylmuramoyl-(N-acetylglucosamine)- (EC 6.3.1.2), encoded by Aeromonas_bestiarum_S9_bc9__testmultiplegenomes.RAST.CDS.3427.
- 11-methyl-3-hydroxy-dodecanoyl-ACP ⇌ H2O + 11-methyl-trans-dodec-2-enoyl-ACP in the cytosol_0. 11-methyl-3-hydroxy-dodecanoyl-ACP hydro-lyase (EC 4.2.1.0), encoded by Aeromonas_bestiarum_S9_bc9__testmultiplegenomes.RAST.CDS.1335 or Aeromonas_bestiarum_S9_bc9__testmultiplegenomes.RAST.CDS.2435.
- 6-methyl-3-hydroxy-octanoyl-ACP ⇌ H2O + 6-methyl-trans-oct-2-enoyl-ACP in the cytosol_0. 6-methyl-3-hydroxy-octanoyl-ACP hydro-lyase (EC 4.2.1.0), encoded by Aeromonas_bestiarum_S9_bc9__testmultiplegenomes.RAST.CDS.1335.
- → RNA transcription in the cytosol_0. RNA transcription, encoded by Aeromonas_bestiarum_S9_bc9__testmultiplegenomes.RAST.CDS.3367 and Aeromonas_bestiarum_S9_bc9__testmultiplegenomes.RAST.CDS.2867 and (Aeromonas_bestiarum_S9_bc9__testmultiplegenomes.RAST.CDS.3925 or Aeromonas_bestiarum_S9_bc9__testmultiplegenomes.RAST.CDS.3924) and (Aeromonas_bestiarum_S9_bc9__testmultiplegenomes.RAST.CDS.3925 or Aeromonas_bestiarum_S9_bc9__testmultiplegenomes.RAST.CDS.3924) and Aeromonas_bestiarum_S9_bc9__testmultiplegenomes.RAST.CDS.184 and Aeromonas_bestiarum_S9_bc9__testmultiplegenomes.RAST.CDS.3625 and Aeromonas_bestiarum_S9_bc9__testmultiplegenomes.RAST.CDS.1102 and Aeromonas_bestiarum_S9_bc9__testmultiplegenomes.RAST.CDS.2831.
- (R)-3-hydroxy-cis-dodec-5-enoyl-[acyl-carrier protein] ⇌ H2O + trans-3-cis-5-dodecenoyl-[acyl-carrier protein] in the cytosol_0. 3-hydroxyacyl-[acyl-carrier-protein] dehydratase (n-C12:1) (EC 4.2.1.61), encoded by Aeromonas_bestiarum_S9_bc9__testmultiplegenomes.RAST.CDS.1335 or Aeromonas_bestiarum_S9_bc9__testmultiplegenomes.RAST.CDS.2435.
- H2O + two linked disacharide pentapeptide and tetrapeptide murein units (uncrosslinked, middle of chain) ⇌ D-Alanine + two linked disacharide tetrapeptide murein units (uncrosslinked, middle of chain) in the cytosol_0. murein D,D-carboxypeptidase (murein5p4p) (periplasm) (EC 3.4.16.4), encoded by Aeromonas_bestiarum_S9_bc9__testmultiplegenomes.RAST.CDS.926 or Aeromonas_bestiarum_S9_bc9__testmultiplegenomes.RAST.CDS.223.
- H2O + two disacharide linked murein units, pentapeptide crosslinked tetrapeptide (A2pm->D-ala) (middle of chain) ⇌ D-Alanine + two disacharide linked murein units, tetrapeptide corsslinked tetrapeptide (A2pm->D-ala) (middle of chain) in the cytosol_0. murein D,D-carboxypeptidase (murein5px4p) (periplasm) (EC 3.4.16.4), encoded by Aeromonas_bestiarum_S9_bc9__testmultiplegenomes.RAST.CDS.926 or Aeromonas_bestiarum_S9_bc9__testmultiplegenomes.RAST.CDS.223.
- (R)-3-hydroxy-cis-vacc-11-enoyl-[acyl-carrier protein] ⇌ H2O + trans-3-cis-11-vacceoyl-[acyl-carrier protein] in the cytosol_0. 3-hydroxyacyl-[acyl-carrier-protein] dehydratase (n-C18:1) (EC 4.2.1.61), encoded by Aeromonas_bestiarum_S9_bc9__testmultiplegenomes.RAST.CDS.1335.
- 14-methyl-3-hydroxy-hexa-decanoyl-ACP ⇌ H2O + 14-methyl-trans-hexa-dec-2-enoyl-ACP in the cytosol_0. 14-methyl-3-hydroxy-hexa-decanoyl-ACP hydro-lyase (EC 4.2.1.0), encoded by Aeromonas_bestiarum_S9_bc9__testmultiplegenomes.RAST.CDS.2435 or Aeromonas_bestiarum_S9_bc9__testmultiplegenomes.RAST.CDS.1335.
- H2O + NAD + Aminoacetaldehyde → NADH + Glycine + 2 H+ in the cytosol_0. aldehyde dehydrogenase (aminoacetaldehyde, NAD), encoded by Aeromonas_bestiarum_S9_bc9__testmultiplegenomes.RAST.CDS.2042 or Aeromonas_bestiarum_S9_bc9__testmultiplegenomes.RAST.CDS.3462 or Aeromonas_bestiarum_S9_bc9__testmultiplegenomes.RAST.CDS.2372.
- Acetyl-CoA + Maltose → CoA + Acetyl-maltose in the cytosol_0. Acetyl-CoA:maltose O-acetyltransferase (EC 2.3.1.79), encoded by Aeromonas_bestiarum_S9_bc9__testmultiplegenomes.RAST.CDS.3074.
- H2O + Ala-Leu → L-Alanine + L-Leucine in the cytosol_0. aminopeptidase (EC 3.4.13.18), encoded by Aeromonas_bestiarum_S9_bc9__testmultiplegenomes.RAST.CDS.2449 or Aeromonas_bestiarum_S9_bc9__testmultiplegenomes.RAST.CDS.1853 or Aeromonas_bestiarum_S9_bc9__testmultiplegenomes.RAST.CDS.1325 or Aeromonas_bestiarum_S9_bc9__testmultiplegenomes.RAST.CDS.4283 or Aeromonas_bestiarum_S9_bc9__testmultiplegenomes.RAST.CDS.1853 or (Aeromonas_bestiarum_S9_bc9__testmultiplegenomes.RAST.CDS.1765 or Aeromonas_bestiarum_S9_bc9__testmultiplegenomes.RAST.CDS.1766).
- 15-methyl-3-hydroxy-hexa-decanoyl-ACP ⇌ H2O + 15-methyl-trans-hexa-dec-2-enoyl-ACP in the cytosol_0. 15-methyl-3-hydroxy-hexa-decanoyl-ACP hydro-lyase (EC 4.2.1.0), encoded by Aeromonas_bestiarum_S9_bc9__testmultiplegenomes.RAST.CDS.1335 or Aeromonas_bestiarum_S9_bc9__testmultiplegenomes.RAST.CDS.2435.
- ATP + CoA + fa12 → PPi + AMP + fa12coa in the cytosol_0. FACOAL170(anteiso) (EC 6.2.1.3), encoded by Aeromonas_bestiarum_S9_bc9__testmultiplegenomes.RAST.CDS.2730 or Aeromonas_bestiarum_S9_bc9__testmultiplegenomes.RAST.CDS.263 or Aeromonas_bestiarum_S9_bc9__testmultiplegenomes.RAST.CDS.1417 or Aeromonas_bestiarum_S9_bc9__testmultiplegenomes.RAST.CDS.1075 or Aeromonas_bestiarum_S9_bc9__testmultiplegenomes.RAST.CDS.2949.
- → Protein biosynthesis in the cytosol_0. Protein biosynthesis, encoded by (Aeromonas_bestiarum_S9_bc9__testmultiplegenomes.RAST.CDS.3368 and Aeromonas_bestiarum_S9_bc9__testmultiplegenomes.RAST.CDS.3382 and Aeromonas_bestiarum_S9_bc9__testmultiplegenomes.RAST.CDS.3381 and Aeromonas_bestiarum_S9_bc9__testmultiplegenomes.RAST.CDS.2960 and Aeromonas_bestiarum_S9_bc9__testmultiplegenomes.RAST.CDS.1389 and Aeromonas_bestiarum_S9_bc9__testmultiplegenomes.RAST.CDS.1372 and Aeromonas_bestiarum_S9_bc9__testmultiplegenomes.RAST.CDS.2988 and Aeromonas_bestiarum_S9_bc9__testmultiplegenomes.RAST.CDS.3376 and Aeromonas_bestiarum_S9_bc9__testmultiplegenomes.RAST.CDS.1047 and (Aeromonas_bestiarum_S9_bc9__testmultiplegenomes.RAST.CDS.35 or Aeromonas_bestiarum_S9_bc9__testmultiplegenomes.RAST.CDS.36) and Aeromonas_bestiarum_S9_bc9__testmultiplegenomes.RAST.CDS.1093 and Aeromonas_bestiarum_S9_bc9__testmultiplegenomes.RAST.CDS.2029 and Aeromonas_bestiarum_S9_bc9__testmultiplegenomes.RAST.CDS.3932 and Aeromonas_bestiarum_S9_bc9__testmultiplegenomes.RAST.CDS.3008 and (Aeromonas_bestiarum_S9_bc9__testmultiplegenomes.RAST.CDS.3788 or Aeromonas_bestiarum_S9_bc9__testmultiplegenomes.RAST.CDS.1094) and Aeromonas_bestiarum_S9_bc9__testmultiplegenomes.RAST.CDS.3539 and Aeromonas_bestiarum_S9_bc9__testmultiplegenomes.RAST.CDS.3448 and Aeromonas_bestiarum_S9_bc9__testmultiplegenomes.RAST.CDS.3540 and Aeromonas_bestiarum_S9_bc9__testmultiplegenomes.RAST.CDS.3391 and Aeromonas_bestiarum_S9_bc9__testmultiplegenomes.RAST.CDS.1290 and Aeromonas_bestiarum_S9_bc9__testmultiplegenomes.RAST.CDS.1293 and Aeromonas_bestiarum_S9_bc9__testmultiplegenomes.RAST.CDS.1291 and Aeromonas_bestiarum_S9_bc9__testmultiplegenomes.RAST.CDS.3624 and Aeromonas_bestiarum_S9_bc9__testmultiplegenomes.RAST.CDS.3384 and Aeromonas_bestiarum_S9_bc9__testmultiplegenomes.RAST.CDS.2991 and Aeromonas_bestiarum_S9_bc9__testmultiplegenomes.RAST.CDS.3387 and Aeromonas_bestiarum_S9_bc9__testmultiplegenomes.RAST.CDS.3392 and Aeromonas_bestiarum_S9_bc9__testmultiplegenomes.RAST.CDS.3378 and Aeromonas_bestiarum_S9_bc9__testmultiplegenomes.RAST.CDS.188 and Aeromonas_bestiarum_S9_bc9__testmultiplegenomes.RAST.CDS.3379 and Aeromonas_bestiarum_S9_bc9__testmultiplegenomes.RAST.CDS.2961 and Aeromonas_bestiarum_S9_bc9__testmultiplegenomes.RAST.CDS.3385 and Aeromonas_bestiarum_S9_bc9__testmultiplegenomes.RAST.CDS.3366 and Aeromonas_bestiarum_S9_bc9__testmultiplegenomes.RAST.CDS.4044 and Aeromonas_bestiarum_S9_bc9__testmultiplegenomes.RAST.CDS.3726 and Aeromonas_bestiarum_S9_bc9__testmultiplegenomes.RAST.CDS.3725 and Aeromonas_bestiarum_S9_bc9__testmultiplegenomes.RAST.CDS.3370 and Aeromonas_bestiarum_S9_bc9__testmultiplegenomes.RAST.CDS.3383 and Aeromonas_bestiarum_S9_bc9__testmultiplegenomes.RAST.CDS.3369 and Aeromonas_bestiarum_S9_bc9__testmultiplegenomes.RAST.CDS.4281 and Aeromonas_bestiarum_S9_bc9__testmultiplegenomes.RAST.CDS.117 and Aeromonas_bestiarum_S9_bc9__testmultiplegenomes.RAST.CDS.3931 and Aeromonas_bestiarum_S9_bc9__testmultiplegenomes.RAST.CDS.1288 and Aeromonas_bestiarum_S9_bc9__testmultiplegenomes.RAST.CDS.3373 and Aeromonas_bestiarum_S9_bc9__testmultiplegenomes.RAST.CDS.2447 and Aeromonas_bestiarum_S9_bc9__testmultiplegenomes.RAST.CDS.3386 and Aeromonas_bestiarum_S9_bc9__testmultiplegenomes.RAST.CDS.3380 and Aeromonas_bestiarum_S9_bc9__testmultiplegenomes.RAST.CDS.4275 and Aeromonas_bestiarum_S9_bc9__testmultiplegenomes.RAST.CDS.1759 and Aeromonas_bestiarum_S9_bc9__testmultiplegenomes.RAST.CDS.3005 and Aeromonas_bestiarum_S9_bc9__testmultiplegenomes.RAST.CDS.3375 and Aeromonas_bestiarum_S9_bc9__testmultiplegenomes.RAST.CDS.3389 and Aeromonas_bestiarum_S9_bc9__testmultiplegenomes.RAST.CDS.2071 and (Aeromonas_bestiarum_S9_bc9__testmultiplegenomes.RAST.CDS.3578 or Aeromonas_bestiarum_S9_bc9__testmultiplegenomes.RAST.CDS.297) and Aeromonas_bestiarum_S9_bc9__testmultiplegenomes.RAST.CDS.3836 and Aeromonas_bestiarum_S9_bc9__testmultiplegenomes.RAST.CDS.3922 and Aeromonas_bestiarum_S9_bc9__testmultiplegenomes.RAST.CDS.2735 and Aeromonas_bestiarum_S9_bc9__testmultiplegenomes.RAST.CDS.2959 and Aeromonas_bestiarum_S9_bc9__testmultiplegenomes.RAST.CDS.3388 and Aeromonas_bestiarum_S9_bc9__testmultiplegenomes.RAST.CDS.1292 and Aeromonas_bestiarum_S9_bc9__testmultiplegenomes.RAST.CDS.3390 and (Aeromonas_bestiarum_S9_bc9__testmultiplegenomes.RAST.CDS.363 or Aeromonas_bestiarum_S9_bc9__testmultiplegenomes.RAST.CDS.3110) and Aeromonas_bestiarum_S9_bc9__testmultiplegenomes.RAST.CDS.2736 and Aeromonas_bestiarum_S9_bc9__testmultiplegenomes.RAST.CDS.2834 and Aeromonas_bestiarum_S9_bc9__testmultiplegenomes.RAST.CDS.3374 and Aeromonas_bestiarum_S9_bc9__testmultiplegenomes.RAST.CDS.3377 and Aeromonas_bestiarum_S9_bc9__testmultiplegenomes.RAST.CDS.4045 and Aeromonas_bestiarum_S9_bc9__testmultiplegenomes.RAST.CDS.782 and Aeromonas_bestiarum_S9_bc9__testmultiplegenomes.RAST.CDS.234 and Aeromonas_bestiarum_S9_bc9__testmultiplegenomes.RAST.CDS.3372 and Aeromonas_bestiarum_S9_bc9__testmultiplegenomes.RAST.CDS.3921) or Aeromonas_bestiarum_S9_bc9__testmultiplegenomes.RAST.CDS.2416 or Aeromonas_bestiarum_S9_bc9__testmultiplegenomes.RAST.CDS.1403 or Aeromonas_bestiarum_S9_bc9__testmultiplegenomes.RAST.CDS.3920 or Aeromonas_bestiarum_S9_bc9__testmultiplegenomes.RAST.CDS.3923.
- H2O + Tetradecenoyl-CoA → CoA + 2 H+ + tetradecenoate in the cytosol_0. fatty-acid-CoA thioesterase (tetradecenoate), encoded by Aeromonas_bestiarum_S9_bc9__testmultiplegenomes.RAST.CDS.567.
- (R)-3-hydroxy-cis-palm-9-eoyl-[acyl-carrier protein] ⇌ H2O + trans-3-cis-9-palmitoleoyl-[acyl-carrier protein] in the cytosol_0. 3-hydroxyacyl-[acyl-carrier-protein] dehydratase (n-C16:1) (EC 4.2.1.61), encoded by Aeromonas_bestiarum_S9_bc9__testmultiplegenomes.RAST.CDS.1335.
- ATP + Phosphate ⇌ ADP + PPi in the cytosol_0. polyphosphate kinase (EC 2.7.4.1), encoded by Aeromonas_bestiarum_S9_bc9__testmultiplegenomes.RAST.CDS.650.
- NADP + GDP-L-rhamnose ⇌ NADPH + H+ + GDP-4-oxo-L-rhamnose in the cytosol_0. dTDP-6-deoxy-L-mannose:NADP+ 4-oxidoreductase (EC 1.1.1.133), encoded by Aeromonas_bestiarum_S9_bc9__testmultiplegenomes.RAST.CDS.601.
- H2O + NAD + Glyoxalate ⇌ NADH + 2 H+ + Oxalate in the cytosol_0. aldehyde dehydrogenase (glyoxylate, NAD), encoded by Aeromonas_bestiarum_S9_bc9__testmultiplegenomes.RAST.CDS.2042 or Aeromonas_bestiarum_S9_bc9__testmultiplegenomes.RAST.CDS.2372 or Aeromonas_bestiarum_S9_bc9__testmultiplegenomes.RAST.CDS.3462.
- NAD + D-mannitol-1-phosphate ⇌ NADH + H+ + D-fructose-6-phosphate in the cytosol_0. D-Mannitol-1-phosphate:NAD+ 5-oxidoreductase (EC 1.1.1.17), encoded by Aeromonas_bestiarum_S9_bc9__testmultiplegenomes.RAST.CDS.3142.
- D-glucose-6-phosphate ⇌ D-fructose-6-phosphate in the cytosol_0. D glucose 6 phosphate aldose ketose isomerase (EC 5.3.1.9), encoded by Aeromonas_bestiarum_S9_bc9__testmultiplegenomes.RAST.CDS.3548.
- D-mannose-6-phosphate ⇌ D-fructose-6-phosphate in the cytosol_0. D mannose 6 phosphate aldose ketose isomerase (EC 5.3.1.8), encoded by Aeromonas_bestiarum_S9_bc9__testmultiplegenomes.RAST.CDS.2149.
- H2O + N-Acetyl-D-glucosamine(anhydrous)N-Acetylmuramyl-tripeptide ⇌ L-alanine-D-glutamate-meso-2,6-diaminoheptanedioate + N-Acetyl-D-glucosamine(anhydrous)N-Acetylmuramic acid in the cytosol_0. N-Acetyl-D-glucosamine(anhydrous)N-Acetylmuramyl-tripeptide amidase, encoded by (Aeromonas_bestiarum_S9_bc9__testmultiplegenomes.RAST.CDS.4127 or Aeromonas_bestiarum_S9_bc9__testmultiplegenomes.RAST.CDS.2853) or (Aeromonas_bestiarum_S9_bc9__testmultiplegenomes.RAST.CDS.2745 or Aeromonas_bestiarum_S9_bc9__testmultiplegenomes.RAST.CDS.2853).
- H2O + 1,6-anhydrous-N-Acetylmuramyl-tripeptide ⇌ L-alanine-D-glutamate-meso-2,6-diaminoheptanedioate + 1,6-anhydrous-N-Acetylmuramate in the cytosol_0. anhydrous-N-Acetylmuramyl-tripeptide amidase, encoded by (Aeromonas_bestiarum_S9_bc9__testmultiplegenomes.RAST.CDS.4127 or Aeromonas_bestiarum_S9_bc9__testmultiplegenomes.RAST.CDS.2853) or (Aeromonas_bestiarum_S9_bc9__testmultiplegenomes.RAST.CDS.2745 or Aeromonas_bestiarum_S9_bc9__testmultiplegenomes.RAST.CDS.2853).
- H2O + ATP + 1,6-anhydrous-N-Acetylmuramate → ADP + MurNAc 6-phosphate in the cytosol_0. 1,6-anhydrous-N-Acetylmuramate kinase, encoded by Aeromonas_bestiarum_S9_bc9__testmultiplegenomes.RAST.CDS.361.
- H2O + 1,6-anhydrous-N-Acetylmuramyl-tetrapeptide ⇌ L-alanine-D-glutamate-meso-2,6-diaminoheptanedioate-D-alanine + 1,6-anhydrous-N-Acetylmuramate in the cytosol_0. anhydrous-N-Acetylmuramyl-tetrapeptide amidase, encoded by (Aeromonas_bestiarum_S9_bc9__testmultiplegenomes.RAST.CDS.2853 or Aeromonas_bestiarum_S9_bc9__testmultiplegenomes.RAST.CDS.4127) or (Aeromonas_bestiarum_S9_bc9__testmultiplegenomes.RAST.CDS.2745 or Aeromonas_bestiarum_S9_bc9__testmultiplegenomes.RAST.CDS.2853).
- ATP + UDP-MurNAc + L-alanine-D-glutamate-meso-2,6-diaminoheptanedioate-D-alanine → ADP + Phosphate + H+ + UDP-N-acetylmuramoyl-L-alanyl-D-gamma-glutamyl-meso-2,6-diaminopimelate-D-alanine in the cytosol_0. UDP-N-acetylmuramate:L-alanyl-gamma-D-glutamyl-meso-diaminopimelate-D-alanine ligase, encoded by Aeromonas_bestiarum_S9_bc9__testmultiplegenomes.RAST.CDS.4426.
- ATP + 1,2-Diisohexadecanoyl-sn-glycerol → ADP + 1,2-diisohexadecanoyl-sn-glycerol 3-phosphate in the cytosol_0. isohexadecanoyl-Diacylglycerol kinase (EC 2.7.1.107), encoded by Aeromonas_bestiarum_S9_bc9__testmultiplegenomes.RAST.CDS.806.
- CTP + 1,2-diisohexadecanoyl-sn-glycerol 3-phosphate → PPi + H+ + CDP-1,2-diisohexadecanoylglycerol in the cytosol_0. isohexadecanoyl-phosphatidate cytidylyltransferase (EC 2.7.7.41), encoded by Aeromonas_bestiarum_S9_bc9__testmultiplegenomes.RAST.CDS.2442.
- H2O + 2-Acyl-sn-glycero-3-phosphoglycerol tetradec-7-enoyl → H+ + Glycerophosphoglycerol + tetradecenoate in the cytosol_0. Lysophospholipase L2 (2-acylglycerophosphoglycerol, n-C14:1) (EC 3.1.1.5), encoded by Aeromonas_bestiarum_S9_bc9__testmultiplegenomes.RAST.CDS.813 or Aeromonas_bestiarum_S9_bc9__testmultiplegenomes.RAST.CDS.3592.
- H2O [cytosol_0] + ATP [cytosol_0] + 2 Citrate [extracellular_0] + fe3 [extracellular_0] → ADP [cytosol_0] + Phosphate [cytosol_0] + H+ [cytosol_0] + 2 Citrate [cytosol_0] + fe3 [cytosol_0]. iron (III) dicitrate transport via ABC system, encoded by Aeromonas_bestiarum_S9_bc9__testmultiplegenomes.RAST.CDS.1620 or Aeromonas_bestiarum_S9_bc9__testmultiplegenomes.RAST.CDS.1618.
- ATP + 1,2-Diacyl-sn-glycerol dioctadecanoyl → ADP + 1,2-dioctadecanoyl-sn-glycerol 3-phosphate in the cytosol_0. diacylglycerol kinase (n-C18:0) (EC 2.7.1.107), encoded by Aeromonas_bestiarum_S9_bc9__testmultiplegenomes.RAST.CDS.806.
- H2O + 1,3-Bisphospho-D-glycerate → Phosphate + H+ + 3-Phosphoglycerate in the cytosol_0. 3-Phospho-D-glyceroyl phosphate phosphohydrolase (EC 3.6.1.7), encoded by Aeromonas_bestiarum_S9_bc9__testmultiplegenomes.RAST.CDS.1391 or Aeromonas_bestiarum_S9_bc9__testmultiplegenomes.RAST.CDS.1662.
- ATP + D-Fructose → ADP + H+ + D-fructose-6-phosphate in the cytosol_0. ATP:D-fructose 6-phosphotransferase (EC 2.7.1.1, 2.7.1.4), encoded by Aeromonas_bestiarum_S9_bc9__testmultiplegenomes.RAST.CDS.504.
- H2O + Arbutin-6P ⇌ D-glucose-6-phosphate + Quinol in the cytosol_0. Arbutin 6-phosphate glucohydrolase (EC 3.2.1.86), encoded by Aeromonas_bestiarum_S9_bc9__testmultiplegenomes.RAST.CDS.1525.
- 13-methyl-3-hydroxy-tetra-decanoyl-ACP ⇌ H2O + 13-methyl-trans-tetra-dec-2-enoyl-ACP in the cytosol_0. 13-methyl-3-hydroxy-tetra-decanoyl-ACP hydro-lyase (EC 4.2.1.0), encoded by Aeromonas_bestiarum_S9_bc9__testmultiplegenomes.RAST.CDS.1335.
- H2O + Salicin-6P → D-glucose-6-phosphate + Saligenin in the cytosol_0. 6 phospho beta glucosidase, encoded by Aeromonas_bestiarum_S9_bc9__testmultiplegenomes.RAST.CDS.1525.
- ATP + 1,2-Diisoheptadecanoyl-sn-glycerol ⇌ ADP + 1,2-diisoheptadecanoyl-sn-glycerol 3-phosphate in the cytosol_0. isoheptadecanoyl-Diacylglycerol kinase (EC 2.7.1.107), encoded by Aeromonas_bestiarum_S9_bc9__testmultiplegenomes.RAST.CDS.806.
- CTP + 1,2-diisoheptadecanoyl-sn-glycerol 3-phosphate → PPi + H+ + CDP-1,2-diisoheptadecanoylglycerol in the cytosol_0. isoheptadecanoyl-phosphatidate cytidylyltransferase (EC 2.7.7.41), encoded by Aeromonas_bestiarum_S9_bc9__testmultiplegenomes.RAST.CDS.2442.
- R-3-Hydroxyoctadecanoyl-acyl-carrierprotein- ⇌ H2O + trans-octadec-2-enoyl-[acyl-carrier protein] in the cytosol_0. 3-hydroxyacyl-[acyl-carrier-protein] dehydratase (n-C18:0) (EC 4.2.1.61), encoded by Aeromonas_bestiarum_S9_bc9__testmultiplegenomes.RAST.CDS.2435.
- 10-methyl-3-hydroxy-dodecanoyl-ACP ⇌ H2O + 10-methyl-trans-dodec-2-enoyl-ACP in the cytosol_0. 10-methyl-3-hydroxy-dodecanoyl-ACP hydro-lyase (EC 4.2.1.0), encoded by Aeromonas_bestiarum_S9_bc9__testmultiplegenomes.RAST.CDS.2435 or Aeromonas_bestiarum_S9_bc9__testmultiplegenomes.RAST.CDS.1335.
- hexadecanoyl-acp + Malonyl-acyl-carrierprotein- → CO2 + ACP + 3-Oxooctodecanoyl-ACP in the cytosol_0. 3-Oxooctodecanoyl-ACP:malonyl-[acyl-carrier-protein] C-acyltransferase (decarboxylating) (EC 2.3.1.0), encoded by Aeromonas_bestiarum_S9_bc9__testmultiplegenomes.RAST.CDS.1103 or Aeromonas_bestiarum_S9_bc9__testmultiplegenomes.RAST.CDS.1366 or Aeromonas_bestiarum_S9_bc9__testmultiplegenomes.RAST.CDS.98 or Aeromonas_bestiarum_S9_bc9__testmultiplegenomes.RAST.CDS.84.
- NADPH + H+ + 3-Oxooctodecanoyl-ACP ⇌ NADP + 3-Hydroxyoctodecanoyl-ACP in the cytosol_0. 3-Hydroxyoctodecanoyl-ACP:NADP+ oxidoreductase (EC 1.1.1.0), encoded by Aeromonas_bestiarum_S9_bc9__testmultiplegenomes.RAST.CDS.1368.
- 3-Hydroxyoctodecanoyl-ACP ⇌ H2O + trans-Octodec-2-enoyl-ACP in the cytosol_0. trans-Octodec-2-enoyl-ACP hydro-lyase (EC 4.2.1.0), encoded by Aeromonas_bestiarum_S9_bc9__testmultiplegenomes.RAST.CDS.2435.
- H2O + 5-Hydroxyisourate → CO2 + H+ + (R)-Allantoin in the cytosol_0. rxn04132, encoded by unknown gene.
- NADH + 2 O2 + 2 NO → NAD + H+ + 2 Nitrate in the cytosol_0. nitric oxide, NAD(P)H2:oxygen oxidoreductase (EC 1.14.12.17), encoded by Aeromonas_bestiarum_S9_bc9__testmultiplegenomes.RAST.CDS.3013.
- ATP + 1,2-Dianteisopentadecanoyl-sn-glycerol ⇌ ADP + 1,2-dianteisopentadecanoyl-sn-glycerol 3-phosphate in the cytosol_0. anteisopentadecanoyl-Diacylglycerol kinase (EC 2.7.1.107), encoded by Aeromonas_bestiarum_S9_bc9__testmultiplegenomes.RAST.CDS.806.
- CTP + 1,2-dianteisopentadecanoyl-sn-glycerol 3-phosphate → PPi + H+ + CDP-1,2-dianteisopentadecanoylglycerol in the cytosol_0. anteisopentadecanoyl-phosphatidate cytidylyltransferase (EC 2.7.7.41), encoded by Aeromonas_bestiarum_S9_bc9__testmultiplegenomes.RAST.CDS.2442.
- 9-methyl-3-hydroxy-decanoyl-ACP ⇌ H2O + 9-methyl-trans-dec-2-enoyl-ACP in the cytosol_0. 9-methyl-3-hydroxy-decanoyl-ACP hydro-lyase (EC 4.2.1.0), encoded by Aeromonas_bestiarum_S9_bc9__testmultiplegenomes.RAST.CDS.1335.
- H2O + 2-Acyl-sn-glycero-3-phosphoethanolamine tetradec-7-enoyl → H+ + Glycerophosphoethanolamine + tetradecenoate in the cytosol_0. Lysophospholipase L2 (2-acylglycerophosphoethanolamine, n-C14:1) (EC 3.1.1.5), encoded by Aeromonas_bestiarum_S9_bc9__testmultiplegenomes.RAST.CDS.813 or Aeromonas_bestiarum_S9_bc9__testmultiplegenomes.RAST.CDS.3592.
- ATP + CoA + fa1 → PPi + AMP + fa1coa in the cytosol_0. FACOAL140(ISO) (EC 6.2.1.3), encoded by Aeromonas_bestiarum_S9_bc9__testmultiplegenomes.RAST.CDS.2730 or Aeromonas_bestiarum_S9_bc9__testmultiplegenomes.RAST.CDS.263 or Aeromonas_bestiarum_S9_bc9__testmultiplegenomes.RAST.CDS.1075 or Aeromonas_bestiarum_S9_bc9__testmultiplegenomes.RAST.CDS.2949 or Aeromonas_bestiarum_S9_bc9__testmultiplegenomes.RAST.CDS.1417.
- NADPH + 2 O2 + 2 NO → NADP + H+ + 2 Nitrate in the cytosol_0. nitric oxide, NADPH2:oxygen oxidoreductase (EC 1.14.12.17), encoded by Aeromonas_bestiarum_S9_bc9__testmultiplegenomes.RAST.CDS.3013.
- Isopentenyldiphosphate + pendp → PPi + H+ + all-trans-Hexaprenyl diphosphate in the cytosol_0. PPTT (EC 2.5.1.-, 2.5.1.33), encoded by Aeromonas_bestiarum_S9_bc9__testmultiplegenomes.RAST.CDS.2737.
- Isopentenyldiphosphate + all-trans-Hexaprenyl diphosphate → PPi + H+ + all-trans-Heptaprenyl diphosphate in the cytosol_0. trans-hexaprenyltranstransferase (EC 2.5.1.-, 2.5.1.30), encoded by Aeromonas_bestiarum_S9_bc9__testmultiplegenomes.RAST.CDS.2737.
- ATP + CoA + fa11 → PPi + AMP + fa11coa in the cytosol_0. FACOAL170(ISO) (EC 6.2.1.3), encoded by Aeromonas_bestiarum_S9_bc9__testmultiplegenomes.RAST.CDS.1417 or Aeromonas_bestiarum_S9_bc9__testmultiplegenomes.RAST.CDS.2949 or Aeromonas_bestiarum_S9_bc9__testmultiplegenomes.RAST.CDS.1075 or Aeromonas_bestiarum_S9_bc9__testmultiplegenomes.RAST.CDS.2730 or Aeromonas_bestiarum_S9_bc9__testmultiplegenomes.RAST.CDS.263.
- 4-methyl-3-hydroxy-hexanoyl-ACP ⇌ H2O + 4-methyl-trans-hex-2-enoyl-ACP in the cytosol_0. 4-methyl-3-hydroxy-hexanoyl-ACP hydro-lyase (EC 4.2.1.0), encoded by Aeromonas_bestiarum_S9_bc9__testmultiplegenomes.RAST.CDS.2435 or Aeromonas_bestiarum_S9_bc9__testmultiplegenomes.RAST.CDS.1335.
- ATP + CoA + fa3 → PPi + AMP + fa3coa in the cytosol_0. FACOAL150(ISO) (EC 6.2.1.3), encoded by Aeromonas_bestiarum_S9_bc9__testmultiplegenomes.RAST.CDS.263 or Aeromonas_bestiarum_S9_bc9__testmultiplegenomes.RAST.CDS.2730 or Aeromonas_bestiarum_S9_bc9__testmultiplegenomes.RAST.CDS.1417 or Aeromonas_bestiarum_S9_bc9__testmultiplegenomes.RAST.CDS.2949 or Aeromonas_bestiarum_S9_bc9__testmultiplegenomes.RAST.CDS.1075.
- H2O + 2-tetradec-7-enoyl-sn-glycerol 3-phosphate → 2 H+ + Glycerol-3-phosphate + tetradecenoate in the cytosol_0. Lysophospholipase L2 (2-acylglycerophosphotidate, n-C14:1) (EC 3.1.1.5), encoded by Aeromonas_bestiarum_S9_bc9__testmultiplegenomes.RAST.CDS.813 or Aeromonas_bestiarum_S9_bc9__testmultiplegenomes.RAST.CDS.3592.
- H2O + three disacharide linked murein units (tetrapeptide crosslinked tetrapeptide (A2pm->D-ala) & tetrapeptide corsslinked tetrapeptide (A2pm->D-ala)) (middle of chain) ⇌ three disacharide linked murein units (tetrapeptide crosslinked tetrapeptide (A2pm->D-ala), one uncrosslinked tetrapaptide) (middle of chain) in the cytosol_0. murein D,D-endopeptidase (murein4px4px4p) (periplasm), encoded by Aeromonas_bestiarum_S9_bc9__testmultiplegenomes.RAST.CDS.926 or Aeromonas_bestiarum_S9_bc9__testmultiplegenomes.RAST.CDS.223.
- ATP + 1,2-Diacyl-sn-glycerol didodecanoyl → ADP + 1,2-didodecanoyl-sn-glycerol 3-phosphate in the cytosol_0. diacylglycerol kinase (n-C12:0) (EC 2.7.1.107), encoded by Aeromonas_bestiarum_S9_bc9__testmultiplegenomes.RAST.CDS.806.
- CTP + 1,2-didodecanoyl-sn-glycerol 3-phosphate → PPi + H+ + CDP-1,2-didodecanoylglycerol in the cytosol_0. CDP-diacylglycerol synthetase (n-C12:0) (EC 2.7.7.41), encoded by Aeromonas_bestiarum_S9_bc9__testmultiplegenomes.RAST.CDS.2442.
- H2O + GppppG ⇌ 2 GDP in the cytosol_0. Gp4G hydrolase, encoded by Aeromonas_bestiarum_S9_bc9__testmultiplegenomes.RAST.CDS.2724.
- H2O + cellobiose 6-phoshate → D-Glucose + D-glucose-6-phosphate in the cytosol_0. 6 phospho beta D glucosyl 1 4 D glucose 6 phosphoglucohydrolase (EC 3.2.1.86), encoded by Aeromonas_bestiarum_S9_bc9__testmultiplegenomes.RAST.CDS.1525.
- ATP + NH3 + Undecaprenyl-diphospho-N-acetylmuramoyl--N-acetylglucosamine-L-ala-D-glu-meso-2-6-diaminopimeloyl-D-ala-D-ala → ADP + Phosphate + H+ + Undecaprenyl-diphospho-N-acetylmuramoyl-(N-acetylglucosamine)-L-alanyl-D-glutaminyl-meso-2,6-diaminopimeloyl-D-alanyl-D-alanine in the cytosol_0. Undecaprenyl-diphospho-N-acetylmuramoyl-(N-acetylglucosamine)- (EC 6.3.1.2), encoded by Aeromonas_bestiarum_S9_bc9__testmultiplegenomes.RAST.CDS.3427.
- H2O + 5-Hydroxyisourate → CO2 + H+ + Allantoin in the cytosol_0. rxn04133, encoded by unknown gene.
- (R)-3-hydroxy-cis-myristol-7-eoyl-[acyl-carrier protein] ⇌ H2O + trans-3-cis-7-myristoleoyl-[acyl-carrier protein] in the cytosol_0. 3-hydroxyacyl-[acyl-carrier-protein] dehydratase (n-C14:1) (EC 4.2.1.61), encoded by Aeromonas_bestiarum_S9_bc9__testmultiplegenomes.RAST.CDS.2435 or Aeromonas_bestiarum_S9_bc9__testmultiplegenomes.RAST.CDS.1335.
- H2O + Cystathionine → NH3 + Pyruvate + Homocysteine in the cytosol_0. Cystathionine L-homocysteine-lyase (deaminating) (EC 4.4.1.8), encoded by Aeromonas_bestiarum_S9_bc9__testmultiplegenomes.RAST.CDS.371.
- H2O + NAD + AIR ⇌ NADH + 2 Formate + 4 H+ + 4-Amino-5-phosphomethyl-2-methylpyrimidine in the cytosol_0. 4-amino-2-methyl-5-phosphomethylpyrimidine synthetase, encoded by Aeromonas_bestiarum_S9_bc9__testmultiplegenomes.RAST.CDS.3263.
- ATP + 1,2-Diisotetradecanoyl-sn-glycerol ⇌ ADP + 1,2-diisotetradecanoyl-sn-glycerol 3-phosphate in the cytosol_0. isotetradecanoyl-Diacylglycerol kinase (EC 2.7.1.107), encoded by Aeromonas_bestiarum_S9_bc9__testmultiplegenomes.RAST.CDS.806.
- CTP + 1,2-diisotetradecanoyl-sn-glycerol 3-phosphate → PPi + H+ + CDP-1,2-diisotetradecanoylglycerol in the cytosol_0. isotetradecanoyl-phosphatidate cytidylyltransferase (EC 2.7.7.41), encoded by Aeromonas_bestiarum_S9_bc9__testmultiplegenomes.RAST.CDS.2442.
- ATP + PPi + H+ ⇌ ADP + Triphosphate in the cytosol_0. polyphosphate kinase (EC 2.7.4.1), encoded by Aeromonas_bestiarum_S9_bc9__testmultiplegenomes.RAST.CDS.650.
- H2O + Triphosphate → Phosphate + PPi + 2 H+ in the cytosol_0. Triphosphate phosphohydrolase (EC 3.6.1.1, 3.6.1.25), encoded by Aeromonas_bestiarum_S9_bc9__testmultiplegenomes.RAST.CDS.4218.
- AMP + Triphosphate ⇌ ADP + PPi in the cytosol_0. adenylate kinase (Inorganic triphosphate), encoded by Aeromonas_bestiarum_S9_bc9__testmultiplegenomes.RAST.CDS.1638.
- 2 ATP + Reduced-Flavoproteins + 2 Cbi(II) ⇌ 3 H+ + 2 Triphosphate + 2 Adenosyl cobinamide + Oxidized-Flavoproteins in the cytosol_0. rxn42230_c0 (EC 2.5.1.17), encoded by Aeromonas_bestiarum_S9_bc9__testmultiplegenomes.RAST.CDS.3797 or Aeromonas_bestiarum_S9_bc9__testmultiplegenomes.RAST.CDS.1697.
- H2O + TTP → PPi + 2 H+ + dTMP in the cytosol_0. Nucleoside triphosphate pyrophosphorylase (dttp) (EC 3.6.1.-), encoded by Aeromonas_bestiarum_S9_bc9__testmultiplegenomes.RAST.CDS.2847.
- 2 H2O + 2 Cytochrome c3+ → H2O2 + 2 H+ + 2 Cytochrome c2+ in the cytosol_0. Ferrocytochrome-c:hydrogen-peroxide oxidoreductase (EC 1.11.1.5), encoded by Aeromonas_bestiarum_S9_bc9__testmultiplegenomes.RAST.CDS.79.
- ATP + 1,2-Diacyl-sn-glycerol ditetradecanoyl → ADP + 1,2-ditetradecanoyl-sn-glycerol 3-phosphate in the cytosol_0. diacylglycerol kinase (n-C14:0) (EC 2.7.1.107), encoded by Aeromonas_bestiarum_S9_bc9__testmultiplegenomes.RAST.CDS.806.
- 2-Oxobutyrate + 2-Hydroxyethyl-ThPP ⇌ TPP + 2-Aceto-2-hydroxybutanoate in the cytosol_0. (S)-2-Aceto-2-hydroxybutanoate pyruvate-lyase (carboxylating) (EC 2.2.1.6), encoded by (Aeromonas_bestiarum_S9_bc9__testmultiplegenomes.RAST.CDS.3778 or Aeromonas_bestiarum_S9_bc9__testmultiplegenomes.RAST.CDS.2780) and (Aeromonas_bestiarum_S9_bc9__testmultiplegenomes.RAST.CDS.2778 or Aeromonas_bestiarum_S9_bc9__testmultiplegenomes.RAST.CDS.3779).
- NAD + 4-(Phosphonooxy)-threonine → NADH + CO2 + 3-Amino-2-oxopropyl phosphate in the cytosol_0. 4-(phosphonooxy)threonine:NAD oxidoreductase (EC 1.1.1.262), encoded by Aeromonas_bestiarum_S9_bc9__testmultiplegenomes.RAST.CDS.2721.
- ATP + 1,2-Diacyl-sn-glycerol dihexadec-9-enoyl → ADP + 1,2-dihexadec-9-enoyl-sn-glycerol 3-phosphate in the cytosol_0. diacylglycerol kinase (n-C16:1) (EC 2.7.1.107), encoded by Aeromonas_bestiarum_S9_bc9__testmultiplegenomes.RAST.CDS.806.
- CTP + 1,2-dihexadec-9-enoyl-sn-glycerol 3-phosphate → PPi + H+ + CDP-1,2-dihexadec-9-enoylglycerol in the cytosol_0. CDP-diacylglycerol synthetase (n-C16:1) (EC 2.7.7.41), encoded by Aeromonas_bestiarum_S9_bc9__testmultiplegenomes.RAST.CDS.2442.
- Lipid IV(A) + Undecaprenyl phosphate alpha-L-Ara4N ⇌ (2Z,6Z,10Z,14Z,18Z,22Z,26Z,30Z,34E,38E)-3,7,11,15,19,23,27,31,35,39,43-undecamethyltetratetraconta-2,6,10,14,18,22,26,30,34,38,42-undecaen-1-yl phosphate + Lipid IIA in the cytosol_0. 4 amino 4 deoxy alpha L arabinopyranosyl ditrans octacis undecaprenyl phosphate lipid IVA 4 amino 4 deoxy beta L arabinopyranosyltransferase (EC 2.4.2.43), encoded by Aeromonas_bestiarum_S9_bc9__testmultiplegenomes.RAST.CDS.2678.
- NH3 + Glyoxalate → H2O + Iminoglycine in the cytosol_0. RXN-13329, encoded by unknown gene.
- Enterobactin + fe3 → Fe-enterochlin in the extracellular_0. enterobactin Fe(III) binding (spontaneous), encoded by unknown gene.
- 3 (2,3-Dihydroxybenzoyl)adenylate + 3 (L-Seryl)adenylate ⇌ 6 AMP + 9 H+ + Enterobactin in the cytosol_0. enterochelin synthase, encoded by Aeromonas_bestiarum_S9_bc9__testmultiplegenomes.RAST.CDS.1619.
- 2-C-methyl-D-erythritol2-4-cyclodiphosphate + Protein dithiol → H2O + 1-Hydroxy-2-methyl-2-butenyl 4-diphosphate + Protein disulfide in the cytosol_0. (E)-4-hydroxy-3-methylbut-2-en-1-yl-diphosphate:protein-disulfide (EC 1.17.4.3), encoded by unknown gene.
- ATP + heptosyl-heptosyl-kdo2-lipidA → phospho-heptosyl-heptosyl-kdo2-lipidA + 4 H+ + ADP in the cytosol_0. LPS heptose kinase I (LPS core synthesis), encoded by unknown gene.
- phospho-heptosyl-heptosyl-kdo2-lipidA + ADP-L-glycero-D-manno-heptose → heptosyl-phospho-heptosyl-heptosyl-kdo2-lipidA + ADP in the cytosol_0. heptosyltransferase III (LPS core synthesis), encoded by unknown gene.
- heptosyl-phospho-heptosyl-heptosyl-kdo2-lipidA + ATP → ADP + H+ + phospho-heptosyl-phospho-heptosyl-heptosyl-kdo2-lipidA in the cytosol_0. LPS heptose kinase II (LPS core synthesis), encoded by unknown gene.
- phospho-heptosyl-phospho-heptosyl-heptosyl-kdo2-lipidA + CMP-KDO → H+ + kdo-phospho-heptosyl-phospho-heptosyl-heptosyl-kdo2-lipidA + CMP in the cytosol_0. 3-deoxy-D-manno-octulosonic acid transferase III (LPS core biosynthesis), encoded by unknown gene.
- 4 H+ + kdo-phospho-heptosyl-phospho-heptosyl-heptosyl-kdo2-lipidA + dTDP-rhamnose → dTDP + inner core oligosaccharide lipid A in the cytosol_0. rhamnosyltransferase I (LPS core biosynthesis), encoded by unknown gene.
- inner core oligosaccharide lipid A + UDP-glucose → UDP + glucosyl-inner core oligosaccharide lipid A + 4 H+ in the cytosol_0. glucosyltransferase I (LPS core synthesis), encoded by unknown gene.
- glucosyl-inner core oligosaccharide lipid A + UDP-glucose → galactosyl-glucosyl-inner core oligosaccharide lipid A + UDP in the cytosol_0. galactosyltransferase I (LPS core synthesis), encoded by unknown gene.
- galactosyl-glucosyl-inner core oligosaccharide lipid A + UDP-glucose → UDP + glucosyl-galactosyl-glucosyl-inner core oligosaccharide lipid A in the cytosol_0. glucosyltransferase II (LPS core synthesis), encoded by unknown gene.
- UDP-glucose + glucosyl-galactosyl-glucosyl-inner core oligosaccharide lipid A → glucosyl-glucosyl-galactosyl-glucosyl-inner core oligosaccharide lipid A + UDP in the cytosol_0. glucosyltransferase III (LPS core synthesis), encoded by unknown gene.
- glucosyl-glucosyl-galactosyl-glucosyl-inner core oligosaccharide lipid A + ADP-L-glycero-D-manno-heptose → ADP + core oligosaccharide lipid A in the cytosol_0. heptosyltransferase IV (LPS core synthesis), encoded by unknown gene.
- ATP + H2CO3 + Holo-[carboxylase] → ADP + Phosphate + H+ + Carboxybiotin-carboxyl-carrier protein in the cytosol_0. biotin-carboxyl-carrier-protein:carbon-dioxide ligase (ADP-forming) (EC 6.3.4.14), encoded by Aeromonas_bestiarum_S9_bc9__testmultiplegenomes.RAST.CDS.138 and Aeromonas_bestiarum_S9_bc9__testmultiplegenomes.RAST.CDS.3915 and Aeromonas_bestiarum_S9_bc9__testmultiplegenomes.RAST.CDS.137.
- Acetyl-CoA + Carboxybiotin-carboxyl-carrier protein → Malonyl-CoA + Holo-[carboxylase] in the cytosol_0. Acetyl-CoA:carbon-dioxide ligase (ADP-forming) (EC 6.4.1.2), encoded by Aeromonas_bestiarum_S9_bc9__testmultiplegenomes.RAST.CDS.2430 and Aeromonas_bestiarum_S9_bc9__testmultiplegenomes.RAST.CDS.872.
- NADH + 2 H+ + Riboflavin ⇌ NAD + Reduced riboflavin in the cytosol_0. reduced riboflavin NAD plus oxidoreductase (EC 1.5.1.30, 1.5.1.41), encoded by Aeromonas_bestiarum_S9_bc9__testmultiplegenomes.RAST.CDS.3693.
- NADP + Reduced riboflavin ⇌ NADPH + 2 H+ + Riboflavin in the cytosol_0. reduced-riboflavin:NADP+ oxidoreductase (EC 1.5.1.30, 1.5.1.41), encoded by Aeromonas_bestiarum_S9_bc9__testmultiplegenomes.RAST.CDS.3693.